Organism: Caenorhabditis elegans

## Subunits
T-complex protein 1 subunit gamma (cct-3, UniProt Q9N4J8). Molecular chaperone; assists the folding of proteins upon ATP hydrolysis (By similarity). Known to play a role, in vitro, in the folding of actin and tubulin (By similarity). Plays a role in microtubule polymerization (PubMed:16054029).
Synaptojanin (unc-26, UniProt G5EEJ9), EC 3.1.3.36. Probable inositol 5-phosphatase which regulates synaptic vesicle recycling in neurons by regulating clathrin-mediated endocytosis.
VAC (Yeast VACuole morphology)-Like (vacl-14, UniProt Q21225)

## Reactions catalysed
1-phosphatidyl-1D-myo-inositol 4-phosphate + Adenosine triphosphate => 1-phosphatidyl-1D-myo-inositol 4,5-biphosphate + Adenosine diphosphate
PIP(18:1(9Z)/16:0) + Adenosine triphosphate => PIP2(16:0/18:1(9Z)) + Adenosine diphosphate

Enzyme or complex: 1-phosphatidylinositol 3-phosphate 5-kinase